A KEGG organism pathway
Organism: Bacteroides uniformis (Prokaryotes > Bacteria > Bacteroidota > Bacteroides)
Projected from a reference pathway through KEGG orthologs, so not all of it need apply to this organism.

Reactions
UDP-N-acetyl-alpha-D-glucosamine => UDP-N-acetyl-3-(1-carboxyvinyl)-D-glucosamine. Phosphoenolpyruvate + UDP-N-acetyl-alpha-D-glucosamine <=> UDP-N-acetyl-3-(1-carboxyvinyl)-D-glucosamine + Orthophosphate (R00660, EC 2.5.1.7). Catalysed by UDP-N-acetylglucosamine 1-carboxyvinyltransferase: murA (Bun01g_37010).
UDP-N-acetyl-3-(1-carboxyvinyl)-D-glucosamine => UDP-N-acetylmuramate. UDP-N-acetylmuramate + NAD+ <=> UDP-N-acetyl-3-(1-carboxyvinyl)-D-glucosamine + NADH + H+ (R03191, EC 1.3.1.98). Catalysed by UDP-N-acetylmuramate dehydrogenase: murB (Bun01g_31370).
UDP-N-acetylmuramate => UDP-N-acetylmuramoyl-L-alanine. ATP + UDP-N-acetylmuramate + L-Alanine <=> ADP + Orthophosphate + UDP-N-acetylmuramoyl-L-alanine (R03193, EC 6.3.2.8). Catalysed by UDP-N-acetylmuramate--alanine ligase: Bun01g_04490.
UDP-N-acetylmuramoyl-L-alanine => UDP-N-acetylmuramoyl-L-alanyl-D-glutamate. ATP + UDP-N-acetylmuramoyl-L-alanine + D-Glutamate <=> ADP + Orthophosphate + UDP-N-acetylmuramoyl-L-alanyl-D-glutamate (R02783, EC 6.3.2.9). Catalysed by UDP-N-acetylmuramoylalanine--D-glutamate ligase: murD (Bun01g_04460).
UDP-N-acetylmuramoyl-L-alanyl-gamma-D-glutamyl-L-lysine + D-Alanyl-D-alanine => UDPMurNAc(oyl-L-Ala-D-gamma-Glu-L-Lys-D-Ala-D-Ala). ATP + UDP-N-acetylmuramoyl-L-alanyl-gamma-D-glutamyl-L-lysine + D-Alanyl-D-alanine <=> ADP + Orthophosphate + UDPMurNAc(oyl-L-Ala-D-gamma-Glu-L-Lys-D-Ala-D-Ala) (R04573, EC 6.3.2.10). Catalysed by Alr-MurF fusion protein: Bun01g_15790; UDP-N-acetylmuramoyl-tripeptide--D-alanyl-D-alanine ligase: murF (Bun01g_03490).
UDPMurNAc(oyl-L-Ala-D-gamma-Glu-L-Lys-D-Ala-D-Ala) + di-trans,poly-cis-Undecaprenyl phosphate => MurAc(oyl-L-Ala-D-gamma-Glu-L-Lys-D-Ala-D-Ala)-diphospho-undecaprenol. UDPMurNAc(oyl-L-Ala-D-gamma-Glu-L-Lys-D-Ala-D-Ala) + di-trans,poly-cis-Undecaprenyl phosphate <=> UMP + MurAc(oyl-L-Ala-D-gamma-Glu-L-Lys-D-Ala-D-Ala)-diphospho-undecaprenol (R05629, EC 2.7.8.13). Catalysed by phospho-N-acetylmuramoyl-pentapeptide-transferase: mraY (Bun01g_04450).
MurAc(oyl-L-Ala-D-gamma-Glu-L-Lys-D-Ala-D-Ala)-diphospho-undecaprenol => Undecaprenyl-diphospho-N-acetylmuramoyl-(N-acetylglucosamine)-L-alanyl-gamma-D-glutamyl-L-lysyl-D-alanyl-D-alanine. MurAc(oyl-L-Ala-D-gamma-Glu-L-Lys-D-Ala-D-Ala)-diphospho-undecaprenol + UDP-N-acetyl-alpha-D-glucosamine <=> Undecaprenyl-diphospho-N-acetylmuramoyl-(N-acetylglucosamine)-L-alanyl-gamma-D-glutamyl-L-lysyl-D-alanyl-D-alanine + UDP (R05662, EC 2.4.1.227). Catalysed by UDP-N-acetylglucosamine--N-acetylmuramyl-(pentapeptide) pyrophosphoryl-undecaprenol N-acetylglucosamine transferase: murG (Bun01g_04480).
UDP-N-acetylmuramoyl-L-alanyl-D-glutamate => UDP-N-acetylmuramoyl-L-alanyl-gamma-D-glutamyl-meso-2,6-diaminopimelate. ATP + UDP-N-acetylmuramoyl-L-alanyl-D-glutamate + meso-2,6-Diaminoheptanedioate <=> ADP + Orthophosphate + UDP-N-acetylmuramoyl-L-alanyl-gamma-D-glutamyl-meso-2,6-diaminopimelate (R02788, EC 6.3.2.13). Catalysed by UDP-N-acetylmuramoyl-L-alanyl-D-glutamate--2,6-diaminopimelate ligase: murE (Bun01g_04440).
UDP-N-acetylmuramoyl-L-alanyl-gamma-D-glutamyl-meso-2,6-diaminopimelate + D-Alanyl-D-alanine => UDP-N-acetylmuramoyl-L-alanyl-D-glutamyl-6-carboxy-L-lysyl-D-alanyl-D-alanine. ATP + UDP-N-acetylmuramoyl-L-alanyl-gamma-D-glutamyl-meso-2,6-diaminopimelate + D-Alanyl-D-alanine <=> ADP + Orthophosphate + UDP-N-acetylmuramoyl-L-alanyl-D-glutamyl-6-carboxy-L-lysyl-D-alanyl-D-alanine (R04617, EC 6.3.2.10). Catalysed by Alr-MurF fusion protein: Bun01g_15790; UDP-N-acetylmuramoyl-tripeptide--D-alanyl-D-alanine ligase: murF.
UDP-N-acetylmuramoyl-L-alanyl-D-glutamyl-6-carboxy-L-lysyl-D-alanyl-D-alanine + di-trans,poly-cis-Undecaprenyl phosphate => Undecaprenyl-diphospho-N-acetylmuramoyl-L-alanyl-D-glutamyl-meso-2,6-diaminopimeloyl-D-alanyl-D-alanine. UDP-N-acetylmuramoyl-L-alanyl-D-glutamyl-6-carboxy-L-lysyl-D-alanyl-D-alanine + di-trans,poly-cis-Undecaprenyl phosphate <=> UMP + Undecaprenyl-diphospho-N-acetylmuramoyl-L-alanyl-D-glutamyl-meso-2,6-diaminopimeloyl-D-alanyl-D-alanine (R05630, EC 2.7.8.13). Catalysed by phospho-N-acetylmuramoyl-pentapeptide-transferase: mraY.
Undecaprenyl-diphospho-N-acetylmuramoyl-L-alanyl-D-glutamyl-meso-2,6-diaminopimeloyl-D-alanyl-D-alanine => Undecaprenyl-diphospho-N-acetylmuramoyl-(N-acetylglucosamine)-L-alanyl-D-glutamyl-meso-2,6-diaminopimeloyl-D-alanyl-D-alanine. Undecaprenyl-diphospho-N-acetylmuramoyl-L-alanyl-D-glutamyl-meso-2,6-diaminopimeloyl-D-alanyl-D-alanine + UDP-N-acetyl-alpha-D-glucosamine <=> Undecaprenyl-diphospho-N-acetylmuramoyl-(N-acetylglucosamine)-L-alanyl-D-glutamyl-meso-2,6-diaminopimeloyl-D-alanyl-D-alanine + UDP (R05032, EC 2.4.1.227). Catalysed by UDP-N-acetylglucosamine--N-acetylmuramyl-(pentapeptide) pyrophosphoryl-undecaprenol N-acetylglucosamine transferase: murG.
UDP-N-acetyl-3-(1-carboxyvinyl)-D-glucosamine => UDP-N-acetylmuramate. UDP-N-acetylmuramate + NADP+ <=> UDP-N-acetyl-3-(1-carboxyvinyl)-D-glucosamine + NADPH + H+ (R03192, EC 1.3.1.98). Catalysed by UDP-N-acetylmuramate dehydrogenase: murB.
D-Alanine <=> D-Alanyl-D-alanine. ATP + 2 D-Alanine <=> ADP + Orthophosphate + D-Alanyl-D-alanine (R01150, EC 6.3.2.4). Catalysed by D-alanine-D-alanine ligase: ddl (Bun01g_03270).
trans,trans-Farnesyl diphosphate => di-trans,poly-cis-Undecaprenyl diphosphate. trans,trans-Farnesyl diphosphate + 8 Isopentenyl diphosphate <=> di-trans,poly-cis-Undecaprenyl diphosphate + 8 Diphosphate (R06447, EC 2.5.1.31). Catalysed by undecaprenyl diphosphate synthase: Bun01g_03150.
di-trans,poly-cis-Undecaprenyl diphosphate => di-trans,poly-cis-Undecaprenyl phosphate. di-trans,poly-cis-Undecaprenyl diphosphate + H2O <=> di-trans,poly-cis-Undecaprenyl phosphate + Orthophosphate (R05627, EC 3.6.1.27). Catalysed by undecaprenyl-diphosphatase: uppP (Bun01g_07640); undecaprenyl-diphosphatase: Bun01g_19530.

Other genes on the map
mtgA (Bun01g_23540): monofunctional biosynthetic peptidoglycan transglycosylase [K03814; EC 2.4.99.28]
Bun01g_27050: penicillin-binding protein 1A [K05366; EC 2.4.99.28, 3.4.16.4]
Bun01g_13440: penicillin-binding protein 2 [K05515; EC 3.4.16.4]
Bun01g_17100: penicillin-binding protein 2B [K03587; EC 3.4.16.4]
Bun01g_04430: penicillin-binding protein [K03587; EC 3.4.16.4]
Bun01g_07760: D-alanyl-D-alanine carboxypeptidase [K07259; EC 3.4.16.4, 3.4.21.-]

Name of this pathway: Peptidoglycan biosynthesis - Bacteroides uniformis
KEGG pathway bun00550
Class: Metabolism > Glycan biosynthesis and metabolism

Peptidoglycan is a macromolecule made of long aminosugar strands cross-linked by short peptides. It forms the cell wall in bacteria surrounding the cytoplasmic membrane. The glycan strands are typically comprised of repeating N-acetylglucosamine (GlcNAc) and N-acetylmuramic acid (MurNAc) disaccharides. Each MurNAc is linked to a peptide of three to five amino acid residues. Disaccharide subunits are first assembled on the cytoplasmic side of the bacterial membrane on a polyisoprenoid anchor (lipid I and II). Polymerization of disaccharide subunits by transglycosylases and cross-linking of glycan strands by transpeptidases occur on the other side of the membrane. Bacterial cell wall biosynthesis inhibitors form a major class of antibiotics.
